# Cobalamin transport and metabolism - Grimontia kaedaensis
KEGG pathway gkd04980
Organism: Grimontia kaedaensis (Prokaryotes > Bacteria > other Gammaproteobacteria > Grimontia)
The steps and any description are KEGG's general ones. This genome's genes are matched to them by orthology.
Class: Organismal Systems > Digestive system

Interactions and regulation (reference wiring, genes placed by orthology):
* K6Q96_16110 [MMAB] activates Cob(II)alamin by binding.

Genes:
* K6Q96_16110: ATP--cob(I)alamin adenosyltransferase [K00798; EC 2.5.1.17]
* metH (K6Q96_01440): methionine synthase [K00548; EC 2.1.1.13]
